One subsystem of EMBL GEMs Bosea lupini LMG 26383 CCUG 61248 R 45681, a genome-scale metabolic model of Bosea lupini LMG 26383 CCUG 61248 R 45681: 4 reactions and 3 genes.
The model file names no subsystems; reactions are grouped by the subsystem or pathway that their identifiers have in BiGG, VMH, KEGG or MetaCyc, so a group may be only a fragment of its pathway.

1. Adenylate kinase (d form)
   DAMP + DATP <-> 2 DADP  (cytosol)
   Genes: WP_091842232.1

2. Adenylate kinase
   CMP + CTP <-> 2 CDP  (cytosol)
   Genes: WP_091842232.1

3. Adenylate kinase
   CTP + DCMP <-> CDP + DCDP  (cytosol)
   Genes: WP_091842232.1

4. Sulfate adenylyltransferase, EC 2.7.7.4
   ATP + H+ + Sulfate -> Adenosine 5'-phosphosulfate + Diphosphate  (cytosol)
   Genes: WP_091829309.1 and WP_091829311.1

Subsystem: Nucleotides